Galactose metabolism in Escherichia coli Mt1B1
Subsystem of AGORA2 Escherichia coli Mt1B1, a genome-scale metabolic model of Escherichia coli Mt1B1, version 2.01. It holds 11 reactions and 14 genes.

reaction | equation | compartment | EC | gene rule | PMID
galactonate dehydratase | D-Galactonate → 2-Dehydro-3-deoxy-D-galactonate + H2O | cytosol | 4.2.1.6 | Escherichia_coli_Mt1B1__.RAST.CDS.747 | -
2-dehydro-3-deoxygalactonokinase | 2-Dehydro-3-deoxy-D-galactonate + ATP → 2-Dehydro-3-deoxy-D-galactonate 6-phosphate + ADP + H+ | cytosol | 2.7.1.58 | Escherichia_coli_Mt1B1__.RAST.CDS.745 or Escherichia_coli_Mt1B1__.RAST.CDS.597 | -
2-dehydro-3-deoxy-6-phosphogalactonate aldolase | 2-Dehydro-3-deoxy-D-galactonate 6-phosphate ⇌ Glyceraldehyde 3-phosphate + Pyruvate | cytosol | 4.1.2.21 | Escherichia_coli_Mt1B1__.RAST.CDS.746 or Escherichia_coli_Mt1B1__.RAST.CDS.598 | -
Tagatose-bisphosphate aldolase | D-Tagatose 1,6-biphosphate ⇌ Dihydroxyacetone phosphate + Glyceraldehyde 3-phosphate | cytosol | 4.1.2.40 | Escherichia_coli_Mt1B1__.RAST.CDS.1319 or Escherichia_coli_Mt1B1__.RAST.CDS.3766 | -
Galactitol-1-phosphate dehydrogenase | Galactitol 1-phosphate + NAD+ ⇌ H+ + NADH + D-Tagatose 6-phosphate | cytosol | 1.1.1.251 | Escherichia_coli_Mt1B1__.RAST.CDS.2578 | -
b-galactosidase | H2O + Lactose → D-Galactose + D-glucose | cytosol | 3.2.1.23 | Escherichia_coli_Mt1B1__.RAST.CDS.4435 | -
Galactokinase | ATP + D-Galactose → ADP + D-galactopyranose 1-phosphate + H+ | cytosol | 2.7.1.6 | Escherichia_coli_Mt1B1__.RAST.CDS.4086 | -
Galactose-1-Phosphate Uridylyltransferase | D-galactopyranose 1-phosphate + H+ + UTP ⇌ Diphosphate + UDP-D-galactose(2-) | cytosol | 2.7.7.10, 2.7.7.64 | Escherichia_coli_Mt1B1__.RAST.CDS.4085 | -
UDPglucose 4-Epimerase | UDPglucose ⇌ UDP-D-galactose(2-) | cytosol | 5.1.3.2 | Escherichia_coli_Mt1B1__.RAST.CDS.4084 | -
UDPglucose-Hexose-1-Phosphate Uridylyltransferase | D-galactopyranose 1-phosphate + UDPglucose ⇌ D-Glucose 1-phosphate + UDP-D-galactose(2-) | cytosol | 2.7.7.12 | - | -
UTP-Glucose-1-Phosphate Uridylyltransferase | D-Glucose 1-phosphate + H+ + UTP ⇌ Diphosphate + UDPglucose | cytosol | 2.7.7.9 | Escherichia_coli_Mt1B1__.RAST.CDS.2622 or Escherichia_coli_Mt1B1__.RAST.CDS.3446 | -